Mild drought

Organism: Aegilops umbellulata
Source: Plant Reactome R-AUM-9928970

Inferred computationally, by protein orthology, from the curated rice pathway; names of forms and residue numbers follow that pathway's proteins.

Part of: Flowering under drought stress
Contains the pathways:
- Drought escape (DE) via ABA-dependent pathway
- Drought escape (DE) via ABA-independent pathway

Participating genes (sub-pathways included) (9): AeUmb.TA1851.r1.2UG0045860, AeUmb.TA1851.r1.3UG0000910, AeUmb.TA1851.r1.4UG0008570, AeUmb.TA1851.r1.4UG0019610, AeUmb.TA1851.r1.4UG0030010, AeUmb.TA1851.r1.5UG0050990, AeUmb.TA1851.r1.6UG0017000, AeUmb.TA1851.r1.6UG0050370, AeUmb.TA1851.r1.7UG0036030